Pathway: Pantothenate and CoA biosynthesis - Pistricoccus aurantiacus
KEGG pathway paur00770
Organism: Pistricoccus aurantiacus (Prokaryotes > Bacteria > other Gammaproteobacteria > Pistricoccus)
Derived from the reference map by orthology, which does not show that the pathway is active here.
Class: Metabolism > Metabolism of cofactors and vitamins

## Pantothenate biosynthesis, valine/L-aspartate => pantothenate (module M00119, complete in this genome)
(1) L-Valine <=> 3-Methyl-2-oxobutanoic acid. L-Valine + 2-Oxoglutarate <=> 3-Methyl-2-oxobutanoic acid + L-Glutamate (R01214, EC 2.6.1.42). Catalysed by branched-chain amino acid aminotransferase: FGL86_07440.
(2) 3-Methyl-2-oxobutanoic acid => 2-Dehydropantoate. 5,10-Methylenetetrahydrofolate + 3-Methyl-2-oxobutanoic acid + H2O <=> Tetrahydrofolate + 2-Dehydropantoate (R01226, EC 2.1.2.11). Catalysed by 3-methyl-2-oxobutanoate hydroxymethyltransferase: panB (FGL86_05425).
(3) 2-Dehydropantoate <=> (R)-Pantoate. (R)-Pantoate + NADP+ <=> 2-Dehydropantoate + NADPH + H+ (R02472, EC 1.1.1.169). Catalysed by 2-dehydropantoate 2-reductase: FGL86_14150.
(4) New starting compound: L-Aspartate => beta-Alanine. L-Aspartate <=> beta-Alanine + CO2 (R00489, EC 4.1.1.11). Catalysed by aspartate 1-decarboxylase: FGL86_05415.
(5) (R)-Pantoate + beta-Alanine => Pantothenate. ATP + (R)-Pantoate + beta-Alanine <=> AMP + Diphosphate + Pantothenate (R02473, EC 6.3.2.1). Catalysed by pantoate--beta-alanine ligase: FGL86_05420.

## Coenzyme A biosynthesis, pantothenate => CoA (module M00120, complete in this genome)
(1) Pantothenate => D-4'-Phosphopantothenate. ATP + Pantothenate <=> ADP + D-4'-Phosphopantothenate (R03018, EC 2.7.1.33). Catalysed by type III pantothenate kinase: FGL86_02570.
(2) D-4'-Phosphopantothenate => (R)-4'-Phosphopantothenoyl-L-cysteine. CTP + D-4'-Phosphopantothenate + L-Cysteine <=> CMP + Diphosphate + (R)-4'-Phosphopantothenoyl-L-cysteine (R04231, EC 6.3.2.5). Catalysed by phosphopantothenoylcysteine decarboxylase / phosphopantothenate---cysteine ligase: coaBC (FGL86_06480).
(3) (R)-4'-Phosphopantothenoyl-L-cysteine => Pantetheine 4'-phosphate. (R)-4'-Phosphopantothenoyl-L-cysteine <=> Pantetheine 4'-phosphate + CO2 (R03269, EC 4.1.1.36). Catalysed by phosphopantothenoylcysteine decarboxylase / phosphopantothenate---cysteine ligase: coaBC.
(4) Pantetheine 4'-phosphate <=> Dephospho-CoA. ATP + Pantetheine 4'-phosphate <=> Diphosphate + Dephospho-CoA (R03035, EC 2.7.7.3). Catalysed by pantetheine-phosphate adenylyltransferase: coaD (FGL86_07395).
(5) Dephospho-CoA => CoA. ATP + Dephospho-CoA <=> ADP + CoA (R00130, EC 2.7.1.24). Catalysed by dephospho-CoA kinase: FGL86_15145.

## Further reactions
  Pantetheine 4'-phosphate <=> Dephospho-CoA. Dephospho-CoA + H2O <=> Pantetheine 4'-phosphate + AMP (R03036, EC 3.6.1.9). Catalysed by nucleoside triphosphate diphosphatase: mazG (FGL86_14200).
  CoA + Apo-[acyl-carrier protein] => Acyl-carrier protein + Adenosine 3',5'-bisphosphate. CoA + Apo-[acyl-carrier protein] <=> Adenosine 3',5'-bisphosphate + Acyl-carrier protein (R01625, EC 2.7.8.7). Catalysed by holo-[acyl-carrier protein] synthase: FGL86_14220.
  Acyl-carrier protein => Pantetheine 4'-phosphate + Apo-[acyl-carrier protein]. Acyl-carrier protein + H2O <=> Pantetheine 4'-phosphate + Apo-[acyl-carrier protein] (R01623, EC 3.1.4.14). Catalysed by acyl carrier protein phosphodiesterase: FGL86_13635.
  Pyruvate => (S)-2-Acetolactate. (S)-2-Acetolactate + CO2 <=> 2 Pyruvate (R00226, EC 2.2.1.6). Catalysed by acetolactate synthase I/II/III large subunit: FGL86_07005; acetolactate synthase I/III small subunit: ilvN (FGL86_07010).
  (S)-2-Acetolactate => (R)-2,3-Dihydroxy-3-methylbutanoate. (R)-2,3-Dihydroxy-3-methylbutanoate + NADP+ <=> (S)-2-Acetolactate + NADPH + H+ (R04439, EC 1.1.1.86). Catalysed by ketol-acid reductoisomerase: ilvC (FGL86_07020).
  (R)-2,3-Dihydroxy-3-methylbutanoate => 3-Methyl-2-oxobutanoic acid. (R)-2,3-Dihydroxy-3-methylbutanoate <=> 3-Methyl-2-oxobutanoic acid + H2O (R04441, EC 4.2.1.9). Catalysed by dihydroxy-acid dehydratase: ilvD (FGL86_00490), ilvD (FGL86_08955).
  3-Ureidopropionate => beta-Alanine. 3-Ureidopropionate + H2O <=> beta-Alanine + CO2 + Ammonia (R00905, EC 3.5.1.6). Catalysed by beta-ureidopropionase / N-carbamoyl-L-amino-acid hydrolase: FGL86_00085.
  Pantetheine => Pantetheine 4'-phosphate. ATP + Pantetheine <=> ADP + Pantetheine 4'-phosphate (R02971, EC 2.7.1.33). Catalysed by type III pantothenate kinase: FGL86_02570.
  N-((R)-Pantothenoyl)-L-cysteine => (R)-4'-Phosphopantothenoyl-L-cysteine. ATP + N-((R)-Pantothenoyl)-L-cysteine <=> ADP + (R)-4'-Phosphopantothenoyl-L-cysteine (R04391, EC 2.7.1.33). Catalysed by type III pantothenate kinase: FGL86_02570.

## Modules complete in this genome
  Valine/isoleucine biosynthesis, pyruvate => valine / 2-oxobutanoate => isoleucine (M00019)
  Pantothenate biosynthesis, valine/L-aspartate => pantothenate (M00119)
  Coenzyme A biosynthesis, pantothenate => CoA (M00120)
